Cell cycle organisation > cell cycle control > regulation > regulatory kinase (WEE1)
Zoysia japonica ssp. nagirizaki, MapMan bin assignment (PLAZA 5.0)

Identifier: 13.1.2.4
Parent bin: Cell cycle organisation > cell cycle control > regulation

Genes assigned to this bin (1):
- Zjn_sc00045.1.g04500.1.sm.mkhc
